A KEGG organism pathway
Organism: Danaus plexippus (monarch butterfly) (Eukaryotes > Animals > Insects > Lepidoptera)
Derived from the reference map by orthology, which does not show that the pathway is active here.

Interactions and regulation (reference wiring, genes placed by orthology):
  Key: -> activation, -| inhibition, => induced expression, =| repressed expression, --- binding, -+- dissociation, ..> indirect effect, -/- lost interaction, ... state change.
  KGM_207960 [FADD] -> KGM_212093 [CASP8]
  KGM_212093 [CASP8] -> KGM_213029 [CASP7]
  KGM_208208 [HTRA2]/KGM_208209A [HTRA2] -| KGM_203759 [BIRC2_3]/KGM_201142 [BIRC5]
  KGM_203759 [BIRC2_3]/KGM_201142 [BIRC5] -| KGM_213029 [CASP7]
  KGM_207796B [SEPT4] -| KGM_203759 [BIRC2_3]/KGM_201142 [BIRC5]
  KGM_205661 [WGN] -> KGM_213169 [JNK] (indirect effect)
  KGM_203744 [BIRC7_8] -| KGM_213029 [CASP7]
  KGM_203744 [BIRC7_8] -| KGM_205925 [DRONC] (ubiquitination)
  KGM_205925 [DRONC] -> KGM_213029 [CASP7]

Genes:
  KGM_207960: fadd [K02373]
  KGM_212093: caspase-6 [K04398; EC 3.4.22.61]
  KGM_213029: caspase-1 [K04397; EC 3.4.22.60]
  KGM_216029: Cytochrome C [K08738]
  KGM_208208: hypothetical protein [K08669; EC 3.4.21.108]
  KGM_208209A: high temperature requirement protein A2 [K08669; EC 3.4.21.108]
  KGM_207796B: putative Septin-4 [K16943]
  KGM_203759: inhibitor of apoptosis 2 [K16060]
  KGM_201142: apoptosis inhibitor survivin [K08731]
  KGM_205661: hypothetical protein [K16679]
  KGM_213169: C-Jun NH2-terminal kinase [K04440; EC 2.7.11.24]
  KGM_205925: caspase Nc [K20009; EC 3.4.22.-]
  KGM_215828: buffy [K20017]
  KGM_203744: inhibitor of apoptosis protein [K16061]
  KGM_205543: autophagy related protein Atg6 [K08334]
  KGM_214621: survivin-1 [K10586; EC 2.3.2.23]

The pathway described above: Apoptosis - multiple species - Danaus plexippus (monarch butterfly)
KEGG pathway dpl04215
Class: Cellular Processes > Cell growth and death
